Target: Acox3
Organism: Rattus norvegicus (translated from human by orthology)
Evidence: text mining, prediction, high-throughput screens or automatic expansion of pathway diagrams; not curated as such by hand
Identifier: F1M9A7

Text-mined or predicted regulation:
Prdm14 regulates transcription of Acox3 [PAZAR, DoRothEA confidence D; PMID 20953172]
Transcription factors without a cited paper, each regulates transcription of Acox3: A0A8I5ZMQ8, Egr1, Fos, Foxa1, Gata2, Gata3, Hnf4a, Mitf, Tfap2c [PAZAR, DoRothEA confidence D]; A6JIQ4, A6KIC0, Kmt2b, Mxi1, Nfe2, Six5, Tfap2a, Tgif2 [ReMap, DoRothEA confidence D]; A6KCI3 [HOCOMOCO, ReMap, DoRothEA confidence C]; Ets1 [JASPAR, PAZAR, DoRothEA confidence C]; Spi1 [HOCOMOCO, PAZAR, DoRothEA confidence C]